# Protein biosynthesis > translation initiation > Pre-Initiation Complex (PIC) module > eIF1 PIC assembly factor activity > assembly factor (eIF1A)

Organism: Beta vulgaris
Source: MapMan bin assignment (PLAZA 5.0)

Genes assigned to this bin (1):
- EL10Ac1g00325

Identifier: 17.4.1.1.2
Parent bin: Protein biosynthesis > translation initiation > Pre-Initiation Complex (PIC) module > eIF1 PIC assembly factor activity
